Organism: Microcystis aeruginosa NIES-843. Proteins placed by automatic annotation (unreviewed entries).

Sub-pathway: L-homocysteine from S-adenosyl-L-homocysteine
Step 1 of 1: adenosylhomocysteinase (EC 3.13.2.1). Genes: ahcY (MAE_50250, B0JWW0)
  S-adenosyl-L-homocysteine + H2O = L-homocysteine + adenosine [RHEA:21708]

Pathway: L-homocysteine biosynthesis (amino-acid biosynthesis) in Microcystis aeruginosa NIES-843.
